# Metabolism of xenobiotics by cytochrome P450 - Nothoprocta perdicaria (Chilean tinamou)
KEGG pathway npd00980
Organism: Nothoprocta perdicaria (Chilean tinamou) (Eukaryotes > Animals > Birds > Palaeognathae)
The steps and any description are KEGG's general ones. This genome's genes are matched to them by orthology.
Class: Metabolism > Xenobiotics biodegradation and metabolism

## Reactions
(1R,2S)-Naphthalene 1,2-oxide => (1R)-Hydroxy-(2R)-glutathionyl-1,2-dihydronaphthalene. (1R,2S)-Naphthalene 1,2-oxide + Glutathione <=> (1R)-Hydroxy-(2R)-glutathionyl-1,2-dihydronaphthalene (R07002, EC 2.5.1.18). Catalysed by glutathione S-transferase: 112943154, 112943160, 112943170, 112943171, 112944603, MGST1 (112945509), 112945967, 112945968, MGST2 (112950155), MGST3 (112950398), 112956612, 112957058; prostaglandin-H2 D-isomerase / glutathione transferase: HPGDS (112949061); glutathione S-transferase kappa 1: GSTK1 (112951715).
(1R,2S)-Naphthalene 1,2-oxide => 1,2-Dihydronaphthalene-1,2-diol. (1R,2S)-Naphthalene 1,2-oxide + H2O <=> 1,2-Dihydronaphthalene-1,2-diol (R07013, EC 3.3.2.9). Catalysed by microsomal epoxide hydrolase: EPHX1 (112942790), 112957521.
(1S,2R)-Naphthalene 1,2-oxide => (1R)-Glutathionyl-(2R)-hydroxy-1,2-dihydronaphthalene. (1S,2R)-Naphthalene 1,2-oxide + Glutathione <=> (1R)-Glutathionyl-(2R)-hydroxy-1,2-dihydronaphthalene (R07003, EC 2.5.1.18). Catalysed by glutathione S-transferase: 112943154, 112943160, 112943170, 112943171, 112944603, MGST1, 112945967, 112945968, MGST2, MGST3, 112956612, 112957058; prostaglandin-H2 D-isomerase / glutathione transferase: HPGDS; glutathione S-transferase kappa 1: GSTK1.
(1S,2R)-Naphthalene 1,2-oxide => (1S)-Hydroxy-(2S)-glutathionyl-1,2-dihydronaphthalene. (1S,2R)-Naphthalene 1,2-oxide + Glutathione <=> (1S)-Hydroxy-(2S)-glutathionyl-1,2-dihydronaphthalene (R07004, EC 2.5.1.18). Catalysed by glutathione S-transferase: 112943154, 112943160, 112943170, 112943171, 112944603, MGST1, 112945967, 112945968, MGST2, MGST3, 112956612, 112957058; prostaglandin-H2 D-isomerase / glutathione transferase: HPGDS; glutathione S-transferase kappa 1: GSTK1.
(1S,2R)-Naphthalene 1,2-oxide => 1,2-Dihydronaphthalene-1,2-diol. (1S,2R)-Naphthalene 1,2-oxide + H2O <=> 1,2-Dihydronaphthalene-1,2-diol (R07014, EC 3.3.2.9). Catalysed by microsomal epoxide hydrolase: EPHX1, 112957521.
1-Nitronaphthalene-7,8-oxide => 1-Nitro-7-hydroxy-8-glutathionyl-7,8-dihydronaphthalene. 1-Nitronaphthalene-7,8-oxide + Glutathione <=> 1-Nitro-7-hydroxy-8-glutathionyl-7,8-dihydronaphthalene (R07023, EC 2.5.1.18). Catalysed by glutathione S-transferase: 112943154, 112943160, 112943170, 112943171, 112944603, MGST1, 112945967, 112945968, MGST2, MGST3, 112956612, 112957058; prostaglandin-H2 D-isomerase / glutathione transferase: HPGDS; glutathione S-transferase kappa 1: GSTK1.
1-Nitronaphthalene-7,8-oxide => 1-Nitro-7-glutathionyl-8-hydroxy-7,8-dihydronaphthalene. 1-Nitronaphthalene-7,8-oxide + Glutathione <=> 1-Nitro-7-glutathionyl-8-hydroxy-7,8-dihydronaphthalene (R07024, EC 2.5.1.18). Catalysed by glutathione S-transferase: 112943154, 112943160, 112943170, 112943171, 112944603, MGST1, 112945967, 112945968, MGST2, MGST3, 112956612, 112957058; prostaglandin-H2 D-isomerase / glutathione transferase: HPGDS; glutathione S-transferase kappa 1: GSTK1.
1-Nitronaphthalene-5,6-oxide => 1-Nitro-5-hydroxy-6-glutathionyl-5,6-dihydronaphthalene. 1-Nitronaphthalene-5,6-oxide + Glutathione <=> 1-Nitro-5-hydroxy-6-glutathionyl-5,6-dihydronaphthalene (R07025, EC 2.5.1.18). Catalysed by glutathione S-transferase: 112943154, 112943160, 112943170, 112943171, 112944603, MGST1, 112945967, 112945968, MGST2, MGST3, 112956612, 112957058; prostaglandin-H2 D-isomerase / glutathione transferase: HPGDS; glutathione S-transferase kappa 1: GSTK1.
1-Nitronaphthalene-5,6-oxide => 1-Nitro-5-glutathionyl-6-hydroxy-5,6-dihydronaphthalene. 1-Nitronaphthalene-5,6-oxide + Glutathione <=> 1-Nitro-5-glutathionyl-6-hydroxy-5,6-dihydronaphthalene (R07026, EC 2.5.1.18). Catalysed by glutathione S-transferase: 112943154, 112943160, 112943170, 112943171, 112944603, MGST1, 112945967, 112945968, MGST2, MGST3, 112956612, 112957058; prostaglandin-H2 D-isomerase / glutathione transferase: HPGDS; glutathione S-transferase kappa 1: GSTK1.
1-Nitronaphthalene-5,6-oxide => 1-Nitro-5,6-dihydroxy-dihydronaphthalene. 1-Nitronaphthalene-5,6-oxide + H2O <=> 1-Nitro-5,6-dihydroxy-dihydronaphthalene (R07027, EC 3.3.2.9). Catalysed by microsomal epoxide hydrolase: EPHX1, 112957521.
Bromobenzene-3,4-oxide => 3,4-Dihydro-3-hydroxy-4-S-glutathionyl bromobenzene. Bromobenzene-3,4-oxide + Glutathione <=> 3,4-Dihydro-3-hydroxy-4-S-glutathionyl bromobenzene (R07069, EC 2.5.1.18). Catalysed by glutathione S-transferase: 112943154, 112943160, 112943170, 112943171, 112944603, MGST1, 112945967, 112945968, MGST2, MGST3, 112956612, 112957058; prostaglandin-H2 D-isomerase / glutathione transferase: HPGDS; glutathione S-transferase kappa 1: GSTK1.
Bromobenzene-3,4-oxide => Bromobenzene-3,4-dihydrodiol. Bromobenzene-3,4-oxide + H2O <=> Bromobenzene-3,4-dihydrodiol (R07071, EC 3.3.2.9). Catalysed by microsomal epoxide hydrolase: EPHX1, 112957521.
Bromobenzene-2,3-oxide => 2,3-Dihydro-2-S-glutathionyl-3-hydroxy bromobenzene. Bromobenzene-2,3-oxide + Glutathione <=> 2,3-Dihydro-2-S-glutathionyl-3-hydroxy bromobenzene (R07070, EC 2.5.1.18). Catalysed by glutathione S-transferase: 112943154, 112943160, 112943170, 112943171, 112944603, MGST1, 112945967, 112945968, MGST2, MGST3, 112956612, 112957058; prostaglandin-H2 D-isomerase / glutathione transferase: HPGDS; glutathione S-transferase kappa 1: GSTK1.
Bromobenzene-2,3-oxide => Bromobenzene-2,3-dihydrodiol. Bromobenzene-2,3-oxide + H2O <=> Bromobenzene-2,3-dihydrodiol (R07072, EC 3.3.2.9). Catalysed by microsomal epoxide hydrolase: EPHX1, 112957521.
Benzo[a]pyrene => Benzo[a]pyrene-4,5-oxide + Benzo[a]pyrene-9,10-oxide + Benzo[a]pyrene-7,8-oxide. Benzo[a]pyrene + NADPH + Oxygen + H+ <=> Benzo[a]pyrene-9,10-oxide + NADP+ + H2O (R07079, EC 1.14.14.1). Catalysed by cytochrome P450 family 1 subfamily B1: 112957572.
Benzo[a]pyrene-7,8-oxide => Benzo[a]pyrene-7,8-dihydrodiol. Benzo[a]pyrene-7,8-oxide + H2O <=> Benzo[a]pyrene-7,8-dihydrodiol (R07082, EC 3.3.2.9). Catalysed by microsomal epoxide hydrolase: EPHX1, 112957521.
Benzo[a]pyrene-7,8-dihydrodiol => 7,8-Dihydro-7-hydroxy-8-S-glutathionyl-benzo[a]pyrene. Benzo[a]pyrene-7,8-dihydrodiol + Glutathione <=> 7,8-Dihydro-7-hydroxy-8-S-glutathionyl-benzo[a]pyrene + H2O (R07084, EC 2.5.1.18). Catalysed by glutathione S-transferase: 112943154, 112943160, 112943170, 112943171, 112944603, MGST1, 112945967, 112945968, MGST2, MGST3, 112956612, 112957058; prostaglandin-H2 D-isomerase / glutathione transferase: HPGDS; glutathione S-transferase kappa 1: GSTK1.
Benzo[a]pyrene-7,8-dihydrodiol => Benzo[a]pyrene-7,8-dihydrodiol-9,10-oxide. Benzo[a]pyrene-7,8-dihydrodiol + NADPH + Oxygen + H+ <=> Benzo[a]pyrene-7,8-dihydrodiol-9,10-oxide + NADP+ + H2O (R07085, EC 1.14.14.1). Catalysed by cytochrome P450 family 1 subfamily B1: 112957572.
9-Hydroxybenzo[a]pyrene => 9-Hydroxybenzo[a]pyrene-4,5-oxide. 9-Hydroxybenzo[a]pyrene + NADPH + Oxygen + H+ <=> 9-Hydroxybenzo[a]pyrene-4,5-oxide + NADP+ + H2O (R07087, EC 1.14.14.1). Catalysed by cytochrome P450 family 1 subfamily B1: 112957572.
Benzo[a]pyrene-4,5-oxide => 4,5-Dihydro-4-hydroxy-5-S-glutathionyl-benzo[a]pyrene. Benzo[a]pyrene-4,5-oxide + Glutathione <=> 4,5-Dihydro-4-hydroxy-5-S-glutathionyl-benzo[a]pyrene (R07083, EC 2.5.1.18). Catalysed by glutathione S-transferase: 112943154, 112943160, 112943170, 112943171, 112944603, MGST1, 112945967, 112945968, MGST2, MGST3, 112956612, 112957058; prostaglandin-H2 D-isomerase / glutathione transferase: HPGDS; glutathione S-transferase kappa 1: GSTK1.
Benzo[a]pyrene => Benzo[a]pyrene-4,5-oxide + Benzo[a]pyrene-9,10-oxide + Benzo[a]pyrene-7,8-oxide. Benzo[a]pyrene + NADPH + Oxygen + H+ <=> Benzo[a]pyrene-7,8-oxide + NADP+ + H2O (R07080, EC 1.14.14.1). Catalysed by cytochrome P450 family 1 subfamily B1: 112957572.
Benzo[a]pyrene => Benzo[a]pyrene-4,5-oxide + Benzo[a]pyrene-9,10-oxide + Benzo[a]pyrene-7,8-oxide. Benzo[a]pyrene + NADPH + Oxygen + H+ <=> Benzo[a]pyrene-4,5-oxide + NADP+ + H2O (R07081, EC 1.14.14.1). Catalysed by cytochrome P450 family 1 subfamily B1: 112957572.
2,2-Dichloroacetaldehyde => S-(2,2-Dichloro-1-hydroxy)ethyl glutathione. 2,2-Dichloroacetaldehyde + Glutathione <=> S-(2,2-Dichloro-1-hydroxy)ethyl glutathione (R07091, EC 2.5.1.18). Catalysed by glutathione S-transferase: 112943154, 112943160, 112943170, 112943171, 112944603, MGST1, 112945967, 112945968, MGST2, MGST3, 112956612, 112957058; prostaglandin-H2 D-isomerase / glutathione transferase: HPGDS; glutathione S-transferase kappa 1: GSTK1.
1,1-Dichloroethylene epoxide => 2-(S-Glutathionyl)acetyl chloride. 1,1-Dichloroethylene epoxide + Glutathione <=> 2-(S-Glutathionyl)acetyl chloride + Hydrochloric acid (R07092, EC 2.5.1.18). Catalysed by glutathione S-transferase: 112943154, 112943160, 112943170, 112943171, 112944603, MGST1, 112945967, 112945968, MGST2, MGST3, 112956612, 112957058; prostaglandin-H2 D-isomerase / glutathione transferase: HPGDS; glutathione S-transferase kappa 1: GSTK1.
2-(S-Glutathionyl)acetyl chloride => 2-(S-Glutathionyl)acetyl glutathione. 2-(S-Glutathionyl)acetyl chloride + Glutathione <=> 2-(S-Glutathionyl)acetyl glutathione + Hydrochloric acid (R07094, EC 2.5.1.18). Catalysed by glutathione S-transferase: 112943154, 112943160, 112943170, 112943171, 112944603, MGST1, 112945967, 112945968, MGST2, MGST3, 112956612, 112957058; prostaglandin-H2 D-isomerase / glutathione transferase: HPGDS; glutathione S-transferase kappa 1: GSTK1.
Chloroacetyl chloride => S-(2-Chloroacetyl)glutathione. Chloroacetyl chloride + Glutathione <=> S-(2-Chloroacetyl)glutathione + Hydrochloric acid (R07093, EC 2.5.1.18). Catalysed by glutathione S-transferase: 112943154, 112943160, 112943170, 112943171, 112944603, MGST1, 112945967, 112945968, MGST2, MGST3, 112956612, 112957058; prostaglandin-H2 D-isomerase / glutathione transferase: HPGDS; glutathione S-transferase kappa 1: GSTK1.
Chloral hydrate => Trichloroacetate. Chloral hydrate + NAD+ <=> Trichloroacetate + NADH + H+ (R07104, EC 1.2.1.5). Catalysed by aldehyde dehydrogenase (NAD(P)+): 112954045, 112954046, 112954053.
Chloral hydrate => Trichloroethanol. Chloral hydrate + NADH + H+ <=> Trichloroethanol + NAD+ + H2O (R07105, EC 1.1.1.1). Catalysed by S-(hydroxymethyl)glutathione dehydrogenase / alcohol dehydrogenase: ADH5 (112952007).
Trichloroethanol <=> Trichloroethanol glucuronide. Trichloroethanol + UDP-glucuronate <=> Trichloroethanol glucuronide + UDP (R07106, EC 2.4.1.17). Catalysed by glucuronosyltransferase: 112942762, 112950587.
Trichloroethene => S-(1,2-Dichlorovinyl)glutathione. Trichloroethene + Glutathione <=> S-(1,2-Dichlorovinyl)glutathione + Hydrochloric acid (R07100, EC 2.5.1.18). Catalysed by glutathione S-transferase: 112943154, 112943160, 112943170, 112943171, 112944603, MGST1, 112945967, 112945968, MGST2, MGST3, 112956612, 112957058; prostaglandin-H2 D-isomerase / glutathione transferase: HPGDS; glutathione S-transferase kappa 1: GSTK1.
2-Bromoacetaldehyde => S-(Formylmethyl)glutathione. 2-Bromoacetaldehyde + Glutathione <=> S-(Formylmethyl)glutathione + Hydrobromic acid (R07116, EC 2.5.1.18). Catalysed by glutathione S-transferase: 112943154, 112943160, 112943170, 112943171, 112944603, MGST1, 112945967, 112945968, MGST2, MGST3, 112956612, 112957058; prostaglandin-H2 D-isomerase / glutathione transferase: HPGDS; glutathione S-transferase kappa 1: GSTK1.
1,2-Dibromoethane => Glutathione episulfonium ion. 1,2-Dibromoethane + Glutathione + H+ <=> Glutathione episulfonium ion + 2 Hydrobromic acid (R07113, EC 2.5.1.18). Catalysed by glutathione S-transferase: 112943154, 112943160, 112943170, 112943171, 112944603, MGST1, 112945967, 112945968, MGST2, MGST3, 112956612, 112957058; prostaglandin-H2 D-isomerase / glutathione transferase: HPGDS; glutathione S-transferase kappa 1: GSTK1.
Aflatoxin B1-exo-8,9-epoxide => Aflatoxin B1exo-8,9-epoxide-GSH. Aflatoxin B1-exo-8,9-epoxide + Glutathione <=> Aflatoxin B1exo-8,9-epoxide-GSH (R09409, EC 2.5.1.18). Catalysed by glutathione S-transferase: 112943154, 112943160, 112943170, 112943171, 112944603, MGST1, 112945967, 112945968, MGST2, MGST3, 112956612, 112957058; prostaglandin-H2 D-isomerase / glutathione transferase: HPGDS; glutathione S-transferase kappa 1: GSTK1.
Aflatoxin B1-exo-8,9-epoxide => Aflatoxin B1 diol. Aflatoxin B1-exo-8,9-epoxide + H2O <=> Aflatoxin B1 diol (R09410, EC 3.3.2.9). Catalysed by microsomal epoxide hydrolase: EPHX1, 112957521.
Aflatoxin B1 dialdehyde <=> 1,2,3,4-Tetrahydro-alpha,7-dihydroxy-beta-(hydroxymethyl)-9-methoxy-3,4-dioxocyclopenta[c][1]benzopyran-6-propanal (R09412). Catalysed by aflatoxin B1 aldehyde reductase: 112959657.
1,2,3,4-Tetrahydro-alpha,7-dihydroxy-beta-(hydroxymethyl)-9-methoxy-3,4-dioxocyclopenta[c][1]benzopyran-6-propanal <=> 6-[2,3-Dihydroxy-1-(hydroxymethyl)propyl]-1,2-dihydro-7-hydroxy-9-methoxy-cyclopenta[c][1]benzopyran-3,4-dione (R09414). Catalysed by aflatoxin B1 aldehyde reductase: 112959657.
Aflatoxin B1 dialdehyde <=> alpha-(1,2-Dihydroxyethyl)-1,2,3,4-tetrahydro-7-hydroxy-9-methoxy-3,4-dioxocyclopenta[c][1]benzopyran-6-acetaldehyde (R09413). Catalysed by aflatoxin B1 aldehyde reductase: 112959657.
alpha-(1,2-Dihydroxyethyl)-1,2,3,4-tetrahydro-7-hydroxy-9-methoxy-3,4-dioxocyclopenta[c][1]benzopyran-6-acetaldehyde <=> 6-[2,3-Dihydroxy-1-(hydroxymethyl)propyl]-1,2-dihydro-7-hydroxy-9-methoxy-cyclopenta[c][1]benzopyran-3,4-dione (R09415). Catalysed by aflatoxin B1 aldehyde reductase: 112959657.
7,12-Dimethylbenz[a]anthracene => 1a,11b-Dihydro-4,9-dimethylbenz[a]anthra[3,4-b]oxirene. 7,12-Dimethylbenz[a]anthracene + Oxygen + NADPH + H+ <=> 1a,11b-Dihydro-4,9-dimethylbenz[a]anthra[3,4-b]oxirene + H2O + NADP+ (R09416, EC 1.14.14.1). Catalysed by cytochrome P450 family 1 subfamily B1: 112957572.
1a,11b-Dihydro-4,9-dimethylbenz[a]anthra[3,4-b]oxirene => trans-3,4-Dihydro-3,4-dihydroxy-7,12-dimethylbenz[a]anthracene. 1a,11b-Dihydro-4,9-dimethylbenz[a]anthra[3,4-b]oxirene + H2O <=> trans-3,4-Dihydro-3,4-dihydroxy-7,12-dimethylbenz[a]anthracene (R09417, EC 3.3.2.9). Catalysed by microsomal epoxide hydrolase: EPHX1, 112957521.
trans-3,4-Dihydro-3,4-dihydroxy-7,12-dimethylbenz[a]anthracene => (1aalpha,2beta,3alpha,11calpha)-1a,2,3,11c-Tetrahydro-6,11-dimethylbenzo[6,7]phenanthro[3,4-b]oxirene-2,3-diol. trans-3,4-Dihydro-3,4-dihydroxy-7,12-dimethylbenz[a]anthracene + Oxygen + NADPH + H+ <=> (1aalpha,2beta,3alpha,11calpha)-1a,2,3,11c-Tetrahydro-6,11-dimethylbenzo[6,7]phenanthro[3,4-b]oxirene-2,3-diol + H2O + NADP+ (R09418, EC 1.14.14.1). Catalysed by cytochrome P450 family 1 subfamily B1: 112957572.
4-(N-Nitrosomethylamino)-1-(3-pyridyl)-1-butanone => 4-(Methylnitrosamino)-1-(3-pyridyl)-1-butanol. 4-(N-Nitrosomethylamino)-1-(3-pyridyl)-1-butanone + NADPH + H+ <=> 4-(Methylnitrosamino)-1-(3-pyridyl)-1-butanol + NADP+ (R09420, EC 1.1.1.146, 1.1.1.184). Catalysed by carbonyl reductase 1: 112959067; corticosteroid 11-beta-dehydrogenase isozyme 1: HSD11B1 (112944666), 112946019, HSD11B1L (112946809).
Links 4-(Methylnitrosamino)-1-(3-pyridyl)-1-butanol and 4-(Methylnitrosamino)-1-(3-pyridyl)-1-butanol glucuronide. 4-(Methylnitrosamino)-1-(3-pyridyl)-1-butanol + UDP-glucuronate <=> 4-(Methylnitrosamino)-1-(3-pyridyl)-1-butanol glucuronide + UDP (R09426, EC 2.4.1.17). Catalysed by glucuronosyltransferase: 112942762, 112950587.
Links 4-(Methylnitrosamino)-1-(3-pyridyl)-1-butanol and NNAL-N-glucuronide. 4-(Methylnitrosamino)-1-(3-pyridyl)-1-butanol + UDP-glucuronate <=> NNAL-N-glucuronide + UDP (R09427, EC 2.4.1.17). Catalysed by glucuronosyltransferase: 112942762, 112950587.
7,12-Dimethylbenz[a]anthracene => 7,12-Dimethylbenz[a]anthracene 5,6-oxide. 7,12-Dimethylbenz[a]anthracene + Oxygen + NADPH + H+ <=> 7,12-Dimethylbenz[a]anthracene 5,6-oxide + H2O + NADP+ (R09442, EC 1.14.14.1). Catalysed by cytochrome P450 family 1 subfamily B1: 112957572.
7,12-Dimethylbenz[a]anthracene 5,6-oxide => trans-5,6-Dihydro-5,6-dihydroxy-7,12-dimethylbenz[a]anthracene. 7,12-Dimethylbenz[a]anthracene 5,6-oxide + H2O <=> trans-5,6-Dihydro-5,6-dihydroxy-7,12-dimethylbenz[a]anthracene (R09443, EC 3.3.2.9). Catalysed by microsomal epoxide hydrolase: EPHX1, 112957521.
